Organism: Chara braunii
Source: MapMan bin assignment (PLAZA 5.0)

Genes assigned to this bin (1):
- CBR_g12758

MapMan bin: Protein biosynthesis > mRNA quality control > Exon Junction complex (EJC) > peripheral components > component ACINUS
Identifier: 17.3.1.2.4
Parent bin: Protein biosynthesis > mRNA quality control > Exon Junction complex (EJC) > peripheral components
